A KEGG organism pathway
Organism: Acinetobacter chenhuanii (Prokaryotes > Bacteria > other Gammaproteobacteria > Acinetobacter)
The steps and any description are KEGG's general ones. This genome's genes are matched to them by orthology.
Only part of this genome's gene assignments is listed here.

[Reactions]
4-Methylcatechol => 3-Methyl-cis,cis-hexadienedioate. 4-Methylcatechol + Oxygen <=> 3-Methyl-cis,cis-hexadienedioate (R05299, EC 1.13.11.1). Catalysed by catechol 1,2-dioxygenase: catA (ABLB96_10780).

Name of this pathway: Toluene degradation - Acinetobacter chenhuanii
KEGG pathway achu00623
Class: Metabolism > Xenobiotics biodegradation and metabolism
